Organism: Marchantia polymorpha
Source: MapMan bin assignment (PLAZA 5.0)

DASS family (4):
Mapoly0049s0084, Mapoly0100s0052, Mapoly0011s0175, Mapoly0082s0008

Putative silicon efflux transporter (1):
Mapoly0153s0006

Proton:sodium cation antiporter (1):
Mapoly0030s0013

Phosphate transporter (7):
Mapoly0067s0073, Mapoly0125s0037, Mapoly0002s0301, Mapoly0067s0074, Mapoly0067s0075, Mapoly0026s0066, Mapoly0067s0070

MapMan bin: Solute transport > carrier-mediated transport > IT superfamily
Identifier: 24.2.7
Parent bin: Solute transport > carrier-mediated transport
Child terms with annotated genes: Solute transport > carrier-mediated transport > IT superfamily > DASS family (4); Solute transport > carrier-mediated transport > IT superfamily > putative silicon efflux transporter (LSI2) (1); Solute transport > carrier-mediated transport > IT superfamily > proton:sodium cation antiporter (NHD) (1); Solute transport > carrier-mediated transport > IT superfamily > phosphate transporter (PHO) (7)
